Valine, leucine and isoleucine biosynthesis - Coccomyxa subellipsoidea
KEGG pathway csl00290
Organism: Coccomyxa subellipsoidea (Eukaryotes > Plants > Green algae > Trebouxiophyceae)
Derived from the reference map by orthology, which does not show that the pathway is active here.
Class: Metabolism > Amino acid metabolism

## Valine/isoleucine biosynthesis, pyruvate => valine / 2-oxobutanoate => isoleucine (module M00019, complete in this genome)
(1) Pyruvate => (S)-2-Acetolactate. (S)-2-Acetolactate + CO2 <=> 2 Pyruvate (R00226, EC 2.2.1.6). Catalysed by acetolactate synthase I/II/III large subunit: COCSUDRAFT_37553; acetolactate synthase I/III small subunit: COCSUDRAFT_65817.
(2) (S)-2-Acetolactate <=> 3-Hydroxy-3-methyl-2-oxobutanoic acid (R05071, EC 1.1.1.86). Catalysed by ketol-acid reductoisomerase: COCSUDRAFT_33234.
(3) 3-Hydroxy-3-methyl-2-oxobutanoic acid <=> (R)-2,3-Dihydroxy-3-methylbutanoate. (R)-2,3-Dihydroxy-3-methylbutanoate + NADP+ <=> 3-Hydroxy-3-methyl-2-oxobutanoic acid + NADPH + H+ (R04440, EC 1.1.1.86). Catalysed by ketol-acid reductoisomerase: COCSUDRAFT_33234.
Alternative to steps 2-3: (S)-2-Acetolactate => (R)-2,3-Dihydroxy-3-methylbutanoate. (R)-2,3-Dihydroxy-3-methylbutanoate + NADP+ <=> (S)-2-Acetolactate + NADPH + H+ (R04439, EC 1.1.1.86). Catalysed by ketol-acid reductoisomerase: COCSUDRAFT_33234.
(4) (R)-2,3-Dihydroxy-3-methylbutanoate => 3-Methyl-2-oxobutanoic acid. (R)-2,3-Dihydroxy-3-methylbutanoate <=> 3-Methyl-2-oxobutanoic acid + H2O (R04441, EC 4.2.1.9). Catalysed by dihydroxy-acid dehydratase: COCSUDRAFT_35014.
(5) 3-Methyl-2-oxobutanoic acid => L-Valine. L-Valine + 2-Oxoglutarate <=> 3-Methyl-2-oxobutanoic acid + L-Glutamate (R01214, EC 2.6.1.42). Catalysed by branched-chain amino acid aminotransferase: COCSUDRAFT_26582, COCSUDRAFT_63092.
(6) New starting compound: 2-Oxobutanoate => (S)-2-Aceto-2-hydroxybutanoate. Pyruvate + 2-Oxobutanoate <=> (S)-2-Aceto-2-hydroxybutanoate + CO2 (R08648, EC 2.2.1.6). Catalysed by acetolactate synthase I/II/III large subunit: COCSUDRAFT_37553; acetolactate synthase I/III small subunit: COCSUDRAFT_65817.
(7) (S)-2-Aceto-2-hydroxybutanoate <=> (R)-3-Hydroxy-3-methyl-2-oxopentanoate (R05069, EC 1.1.1.86). Catalysed by ketol-acid reductoisomerase: COCSUDRAFT_33234.
(8) (R)-3-Hydroxy-3-methyl-2-oxopentanoate <=> (R)-2,3-Dihydroxy-3-methylpentanoate. (R)-2,3-Dihydroxy-3-methylpentanoate + NADP+ <=> (R)-3-Hydroxy-3-methyl-2-oxopentanoate + NADPH + H+ (R05068, EC 1.1.1.86). Catalysed by ketol-acid reductoisomerase: COCSUDRAFT_33234.
(9) (R)-2,3-Dihydroxy-3-methylpentanoate => (S)-3-Methyl-2-oxopentanoic acid. (R)-2,3-Dihydroxy-3-methylpentanoate <=> (S)-3-Methyl-2-oxopentanoic acid + H2O (R05070, EC 4.2.1.9). Catalysed by dihydroxy-acid dehydratase: COCSUDRAFT_35014.
(10) (S)-3-Methyl-2-oxopentanoic acid => L-Isoleucine. L-Isoleucine + 2-Oxoglutarate <=> (S)-3-Methyl-2-oxopentanoic acid + L-Glutamate (R02199, EC 2.6.1.42). Catalysed by branched-chain amino acid aminotransferase: COCSUDRAFT_26582, COCSUDRAFT_63092.

## Leucine biosynthesis, 2-oxoisovalerate => 2-oxoisocaproate (module M00432, complete in this genome)
(1) 3-Methyl-2-oxobutanoic acid + Acetyl-CoA => alpha-Isopropylmalate. alpha-Isopropylmalate + CoA <=> Acetyl-CoA + 3-Methyl-2-oxobutanoic acid + H2O (R01213, EC 2.3.3.13). Catalysed by 2-isopropylmalate synthase: COCSUDRAFT_53294.
(2) alpha-Isopropylmalate <=> (2R,3S)-3-Isopropylmalate. alpha-Isopropylmalate <=> 2-Isopropylmaleate + H2O (R03968, EC 4.2.1.33). Catalysed by 3-isopropylmalate/(R)-2-methylmalate dehydratase large subunit: COCSUDRAFT_32663; 3-isopropylmalate/(R)-2-methylmalate dehydratase small subunit: COCSUDRAFT_11411. Then: (2R,3S)-3-Isopropylmalate <=> 2-Isopropylmaleate + H2O (R04001, EC 4.2.1.33). Catalysed by 3-isopropylmalate/(R)-2-methylmalate dehydratase large subunit: COCSUDRAFT_32663; 3-isopropylmalate/(R)-2-methylmalate dehydratase small subunit: COCSUDRAFT_11411.
(3) (2R,3S)-3-Isopropylmalate => 4-Methyl-2-oxopentanoate. (2R,3S)-3-Isopropylmalate + NAD+ <=> (2S)-2-Isopropyl-3-oxosuccinate + NADH + H+ (R04426, EC 1.1.1.85). Catalysed by 3-isopropylmalate dehydrogenase: COCSUDRAFT_54299. Then: 4-Methyl-2-oxopentanoate + CO2 <=> (2S)-2-Isopropyl-3-oxosuccinate (R01652). Non-enzymatic.

## Isoleucine biosynthesis, pyruvate => 2-oxobutanoate (module M00535, partly present)
(1) Pyruvate => (R)-2-Methylmalate. Reaction R07399. No gene is listed for this step.
(2) (R)-2-Methylmalate => 2-Methylmaleate. (R)-2-Methylmalate <=> 2-Methylmaleate + H2O (R03896, EC 4.2.1.35). Catalysed by 3-isopropylmalate/(R)-2-methylmalate dehydratase large subunit: COCSUDRAFT_32663; 3-isopropylmalate/(R)-2-methylmalate dehydratase small subunit: COCSUDRAFT_11411.
(3) 2-Methylmaleate => D-erythro-3-Methylmalate. 2-Methylmaleate + H2O <=> D-erythro-3-Methylmalate (R03898, EC 4.2.1.35). Catalysed by 3-isopropylmalate/(R)-2-methylmalate dehydratase large subunit: COCSUDRAFT_32663; 3-isopropylmalate/(R)-2-methylmalate dehydratase small subunit: COCSUDRAFT_11411.
(4) D-erythro-3-Methylmalate => 2-Oxobutanoate. 2-Oxobutanoate + CO2 + NADH + H+ <=> D-erythro-3-Methylmalate + NAD+ (R00994, EC 1.1.1.85). Catalysed by 3-isopropylmalate dehydrogenase: COCSUDRAFT_54299.

## Further reactions
L-Threonine => 2-Oxobutanoate. L-Threonine <=> 2-Oxobutanoate + Ammonia (R00996, EC 4.3.1.19). Catalysed by threonine dehydratase: COCSUDRAFT_20334, COCSUDRAFT_23890.
L-Leucine <=> 4-Methyl-2-oxopentanoate. L-Leucine + 2-Oxoglutarate <=> 4-Methyl-2-oxopentanoate + L-Glutamate (R01090, EC 2.6.1.42). Catalysed by branched-chain amino acid aminotransferase: COCSUDRAFT_26582, COCSUDRAFT_63092.

## Modules complete in this genome
Valine/isoleucine biosynthesis, pyruvate => valine / 2-oxobutanoate => isoleucine (M00019)
Isoleucine biosynthesis, threonine => 2-oxobutanoate => isoleucine (M00570)
Leucine biosynthesis, 2-oxoisovalerate => 2-oxoisocaproate (M00432)
